Organism: Candidatus Aquarickettsia rohweri. Proteins placed by automatic annotation (unreviewed entries).

Sub-pathway: L-seryl-tRNA(Sec) from L-serine and tRNA(Sec)
Step 1 of 1: serine--tRNA ligase (EC 6.1.1.11). Genes: serS (EIC27_03765, A0A3S0FNJ6)
  tRNA(Sec) + L-serine + ATP = L-seryl-tRNA(Sec) + AMP + diphosphate + H(+) [RHEA:42580]
  tRNA(Ser) + L-serine + ATP = L-seryl-tRNA(Ser) + AMP + diphosphate + H(+) [RHEA:12292]

Pathway: selenocysteinyl-tRNA(Sec) biosynthesis (aminoacyl-trna biosynthesis) in Candidatus Aquarickettsia rohweri.
